(S)-3-hydroxy-3-methylglutaryl-CoA degradation in Aspergillus candidus

Class: Metabolic intermediate metabolism. Proteins placed by automatic annotation (unreviewed entries).

Sub-pathway: acetoacetate from (S)-3-hydroxy-3-methylglutaryl-CoA
Step 1 of 1: hydroxymethylglutaryl-CoA lyase (EC 4.1.3.4). Genes: BDW47DRAFT_89768 (A0A2I2EZB7), BDW47DRAFT_120544 (A0A2I2F0U4), BDW47DRAFT_106483 (A0A2I2FAF0)
  (3S)-3-hydroxy-3-methylglutaryl-CoA = acetoacetate + acetyl-CoA [RHEA:24404]
